Pyruvate fermentation to lactate in Anaerorhabdus furcosa

Class: Fermentation. Proteins placed by automatic annotation (unreviewed entries).

Sub-pathway: (S)-lactate from pyruvate
Step 1 of 1: L-lactate dehydrogenase (EC 1.1.1.27). Genes: ldh (SAMN02745191_0079, A0A1T4JUA9), ldh (SAMN02745191_2065, A0A1T4PJC9)
  (S)-lactate + NAD(+) = pyruvate + NADH + H(+) [RHEA:23444]
